Organism: Homo sapiens
Evidence: text mining, prediction, high-throughput screens or automatic expansion of pathway diagrams; not curated as such by hand

Text-mined or predicted regulation:
- Transcription factors without a cited paper, each regulates transcription of [this gene product]: CEBPA, CTCF, EGR1, ESR1, FOXA1, GATA2, GATA3, HNF4A, PRDM14, STAT1, TFAP2C [PAZAR, DoRothEA confidence D]; FOS [HOCOMOCO, PAZAR, DoRothEA confidence C]

Target: FAM180A
Identifier: Q6UWF9
Protein name: Protein FAM180A